# Redox homeostasis > singlet oxygen-induced signalling > protein lysine N-methyltransferase (SAFE1)

Organism: Manihot esculenta
Source: MapMan bin assignment (MapMan store resource 540)

Genes assigned to this bin (1):
- LOC110601189 (ribulose-1,5 bisphosphate carboxylase/oxygenase large subunit N-methyltransferase, chloroplastic)

Identifier: 10.8.3
Parent bin: Redox homeostasis > singlet oxygen-induced signalling
